1852364.3 (emmamglass/ProbioticsAndWomensHealth): Thiamine metabolism
Organism: Enterococcus timonensis
4 reactions and 6 genes.
The model file names no subsystems; reactions are grouped by the subsystem or pathway that their identifiers have in BiGG, VMH, KEGG or MetaCyc, so a group may be only a fragment of its pathway.
Gene identifiers with a prefix, such as sgg:SGGBAA2069_c12980, appear to be sequence matches in KEGG and can belong to other species.

1. 1-Deoxy-D-Xylulose-5-Phosphate Synthase, EC 2.2.1.7
   Pyruvate + H+ + Glyceraldehyde3-phosphate => 1-deoxy-D-xylulose5-phosphate + CO2  (cytosol)
   Genes: sgg:SGGBAA2069_c12980

2. Rxnqt-4191.D, EC 3.1.3.-, 3.1.3.100, 3.1.3.2
   Thiamine phosphate + H2O => Thiamin + Phosphate + H+  (cytosol)
   Genes: psuu:Psuf_007680 or aid:CTZ23_12745 or eth:CK496_11700 or ecas:ECBG_00952

3. Thiamine Pyrophosphokinase, EC 2.7.6.2
   ATP + Thiamin <=> AMP + TPP + H+  (cytosol)
   Genes: emu:EMQU_2721

4. Thiamin Diphosphate Phosphohydrolase, EC 3.6.1.15
   TPP + H2O <=> Phosphate + H+ + Thiamine phosphate  (cytosol)
   Genes: psuu:Psuf_007680 or aid:CTZ23_12745 or eth:CK496_11700 or ecas:ECBG_00952